XMP biosynthesis via de novo pathway in Aquisalinus flavus

Class: Purine metabolism. Proteins placed by automatic annotation (unreviewed entries).

Sub-pathway: XMP from IMP
Step 1 of 1: IMP dehydrogenase (EC 1.1.1.205). Genes: guaB (GCM10011342_09190, A0A8J2V176)
  IMP + NAD(+) + H2O = XMP + NADH + H(+) [RHEA:11708]
